UDP-alpha-D-glucuronate biosynthesis in Arthrobacter oryzae

Class: Nucleotide-sugar biosynthesis. Proteins placed by automatic annotation (unreviewed entries).

Sub-pathway: UDP-alpha-D-glucuronate from UDP-alpha-D-glucose
Step 1 of 1: UDP-glucose 6-dehydrogenase (EC 1.1.1.22). Genes: D7003_09765 (A0A3N0BZW4), D7003_02430 (A0A3N0C8Q3)
  UDP-alpha-D-glucose + 2 NAD(+) + H2O = UDP-alpha-D-glucuronate + 2 NADH + 3 H(+) [RHEA:23596]
